Transport reactions in the metabolic network bigg_iYL1228 of Klebsiella pneumoniae subsp. pneumoniae (strain ATCC 700721 / MGH 78578) (part 2 of 5)

- 3-phenylpropionate transport via diffusion (extracellular to periplasm) (PPPNtex): 3-phenylpropanoate [periplasmic space] <=> 3-phenylpropanoate [extracellular region]. Genes: KPN_00282 or KPN_00956 or KPN_01445 or KPN_02430 or KPN_02636
- Phosphonate transport via diffusion (extracellular to periplasm) (PPTtex): phosphonate [periplasmic space] <=> phosphonate [extracellular region]. Genes: KPN_00282 or KPN_00956 or KPN_01445 or KPN_02430 or KPN_02636
- Na+/Proline-L symporter (periplasm) (PROt4pp): L-proline [periplasmic space] + Na(+) [periplasmic space] => L-proline [cytoplasm] + Na(+) [cytoplasm]. Genes: KPN_01042
- L-proline transport via ABC system (periplasm) (PROabcpp): L-proline [periplasmic space] + ATP [cytoplasm] + H2O [cytoplasm] => ADP [cytoplasm] + L-proline [cytoplasm] + H(+) [cytoplasm] + phosphate [cytoplasm]. Genes: KPN_03008 and KPN_03009 and KPN_03010. EC 3.6.3.22, 7.4.2
- Psicoselysine transporter via diffusion (extracellular) (PSCLYStex): N(6)-(D-psicosyl)-L-lysine [periplasmic space] <=> N(6)-(D-psicosyl)-L-lysine [extracellular region]. Genes: KPN_00282 or KPN_00956 or KPN_01445 or KPN_02430 or KPN_02636
- Putrescine transport via ABC system (periplasm) (PTRCabcpp): putrescine [periplasmic space] + ATP [cytoplasm] + H2O [cytoplasm] => ADP [cytoplasm] + putrescine [cytoplasm] + H(+) [cytoplasm] + phosphate [cytoplasm]. Genes: (KPN_00885 and KPN_00886 and KPN_00887 and KPN_00888) or (KPN_01129 and KPN_01130 and KPN_01131 and KPN_01132) or (KPN_01925 and KPN_01926 and KPN_01927 and KPN_01928). EC 7.6.2.11
- Putrescine transport via diffusion (extracellular to periplasm) (PTRCtex): putrescine [periplasmic space] <=> putrescine [extracellular region]. Genes: KPN_00282 or KPN_00956 or KPN_01445 or KPN_02430 or KPN_02636
- Putrescine transport in via proton symport (PTRCt2pp): H(+) (translocated) [periplasmic space] + putrescine [periplasmic space] => H(+) (translocated) [cytoplasm] + putrescine [cytoplasm]. Genes: KPN_01022
- Pyruvate transport via diffusion (extracellular to periplasm) (PYRtex): pyruvate [periplasmic space] <=> pyruvate [extracellular region]. Genes: KPN_00282 or KPN_00956 or KPN_01445 or KPN_02430 or KPN_02636
- Pyruvate reversible transport via proton symport (periplasm) (PYRt2rpp): H(+) (translocated) [periplasmic space] + pyruvate [periplasmic space] <=> H(+) (translocated) [cytoplasm] + pyruvate [cytoplasm]
- Ribose transport via diffusion (extracellular to periplasm) (RIBtex): D-ribose [periplasmic space] <=> D-ribose [extracellular region]. Genes: KPN_00282 or KPN_00956 or KPN_01445 or KPN_02430 or KPN_02636
- Ribitol transport in via proton symporter (Rbtt2): H(+) (translocated) [extracellular region] + ribitol [extracellular region] => H(+) (translocated) [cytoplasm] + ribitol [cytoplasm]. Genes: KPN_02548
- D-sorbitol transport via diffusion (extracellular to periplasm) (SBTtex): D-sorbitol [periplasmic space] <=> D-sorbitol [extracellular region]. Genes: KPN_00282 or KPN_00956 or KPN_01445 or KPN_02430 or KPN_02636
- L-serine via sodium symport (periplasm) (SERt4pp): Na(+) [periplasmic space] + L-serine [periplasmic space] => Na(+) [cytoplasm] + L-serine [cytoplasm]. Genes: KPN78578_34880
- L-serine reversible transport via proton symport (periplasm) (SERt2rpp): H(+) (translocated) [periplasmic space] + L-serine [periplasmic space] <=> H(+) (translocated) [cytoplasm] + L-serine [cytoplasm]. Genes: KPN_03139 or KPN78578_22590
- L-serine transport via diffusion (extracellular to periplasm) (SERtex): L-serine [periplasmic space] <=> L-serine [extracellular region]. Genes: KPN_00282 or KPN_00956 or KPN_01445 or KPN_02430 or KPN_02636
- Shikimate transport in via proton symport (periplasm) (SKMt2pp): H(+) (translocated) [periplasmic space] + shikimate [periplasmic space] => H(+) (translocated) [cytoplasm] + shikimate [cytoplasm]. Genes: KPN_02458
- Shikimate transport via diffusion (extracellular to periplasm) (SKMtex): shikimate [periplasmic space] <=> shikimate [extracellular region]. Genes: KPN_00282 or KPN_00956 or KPN_01445 or KPN_02430 or KPN_02636
- SO2 transport via diffusion (extracellular to periplasm) (SO2tex): sulfur dioxide [periplasmic space] <=> sulfur dioxide [extracellular region]. Genes: KPN_00282 or KPN_00956 or KPN_01445 or KPN_02430 or KPN_02636
- SO2 transport via diffusion (periplasm) (SO2tpp): sulfur dioxide [periplasmic space] <=> sulfur dioxide [cytoplasm]. Genes: KPN_SPONT
- Sulfite transport via diffusion (extracellular to periplasm) (SO3tex): sulfite [periplasmic space] <=> sulfite [extracellular region]. Genes: KPN_00282 or KPN_00956 or KPN_01445 or KPN_02430 or KPN_02636
- Sulfate transport via diffusion (extracellular to periplasm) (SO4tex): sulfate [periplasmic space] <=> sulfate [extracellular region]. Genes: KPN_00282 or KPN_00956 or KPN_01445 or KPN_02430 or KPN_02636
- Spermidine transport via ABC system (periplasm) (SPMDabcpp): spermidine [periplasmic space] + ATP [cytoplasm] + H2O [cytoplasm] => ADP [cytoplasm] + spermidine [cytoplasm] + H(+) [cytoplasm] + phosphate [cytoplasm]. Genes: (KPN_01129 and KPN_01130 and KPN_01131 and KPN_01132) or (KPN_01925 and KPN_01926 and KPN_01927 and KPN_01928). EC 7.6.2.11
- Spermidine transport via diffusion (extracellular to periplasm) (SPMDtex): spermidine [periplasmic space] <=> spermidine [extracellular region]. Genes: KPN_00282 or KPN_00956 or KPN_01445 or KPN_02430 or KPN_02636
- Succinate transport via diffusion (extracellular to periplasm) (SUCCtex): succinate [periplasmic space] <=> succinate [extracellular region]. Genes: KPN_00282 or KPN_00956 or KPN_01445 or KPN_02430 or KPN_02636
- Succinate transport via proton symport (2 H) (periplasm) (SUCCt2_2pp): 2 H(+) (translocated) [periplasmic space] + succinate [periplasmic space] => 2 H(+) (translocated) [cytoplasm] + succinate [cytoplasm]. Genes: KPN78578_38410
- Succintate transport via proton symport (3 H) (periplasm) (SUCCt2_3pp): 3 H(+) (translocated) [periplasmic space] + succinate [periplasmic space] => 3 H(+) (translocated) [cytoplasm] + succinate [cytoplasm]. Genes: KPN_04367 or KPN_04528
- Succinate transport out via proton antiport (periplasm) (SUCCt3pp): H(+) (translocated) [periplasmic space] + succinate [cytoplasm] => H(+) (translocated) [cytoplasm] + succinate [periplasmic space]
- Succinate:fumarate antiporter (periplasm) (SUCFUMtpp): succinate [periplasmic space] + fumarate [cytoplasm] <=> succinate [cytoplasm] + fumarate [periplasmic space]. Genes: KPN_00654 or KPN_04367 or KPN_04528
- Sulfoacetate transport via ABC system (periplasm) (SULFACabcpp): ATP [cytoplasm] + sulfoacetate [periplasmic space] + H2O [cytoplasm] => ADP [cytoplasm] + sulfoacetate [cytoplasm] + H(+) [cytoplasm] + phosphate [cytoplasm]. Genes: KPN_00969 and KPN_00970 and KPN_00972
- Sulfoaceate transport via diffusion (extracellular to periplasm) (SULFACtex): sulfoacetate [periplasmic space] <=> sulfoacetate [extracellular region]. Genes: KPN_00282 or KPN_00956 or KPN_01445 or KPN_02430 or KPN_02636
- Sulfate transport via ABC system (periplasm) (SULabcpp): ATP [cytoplasm] + sulfate [periplasmic space] + H2O [cytoplasm] => ADP [cytoplasm] + H(+) [cytoplasm] + sulfate [cytoplasm] + phosphate [cytoplasm]. Genes: (KPN_00777 and KPN_00778 and KPN_00779) or (KPN_02770 and KPN_02771 and KPN_02772 and KPN_02773) or (KPN_02770 and KPN_02771 and KPN_02772 and KPN_04008). EC 7.3.2.3
- Tartrate/succinate antiporter (periplasm) (TARTRt7pp): succinate [periplasmic space] + (2R,3R)-tartrate [cytoplasm] <=> succinate [cytoplasm] + (2R,3R)-tartrate [periplasmic space]. Genes: KPN_01547
- Tartrate transport via diffusion (extracellular to periplasm) (TARTRtex): (2R,3R)-tartrate [periplasmic space] <=> (2R,3R)-tartrate [extracellular region]. Genes: KPN_00282 or KPN_00956 or KPN_01445 or KPN_02430 or KPN_02636
- Taurine transport via ABC system (periplasm) (TAURabcpp): ATP [cytoplasm] + taurine [periplasmic space] + H2O [cytoplasm] => ADP [cytoplasm] + H(+) [cytoplasm] + taurine [cytoplasm] + phosphate [cytoplasm]. Genes: KPN_00311 and KPN_00312 and KPN_00313. EC 7.6.2.7
- Taurine transport via diffusion (extracellular to periplasm) (TAURtex): taurine [periplasmic space] <=> taurine [extracellular region]. Genes: KPN_00282 or KPN_00956 or KPN_01445 or KPN_02430 or KPN_02636
- Thiocyanate transport via diffusion (extracellular to periplasm) (TCYNTtex): thiocyanate [periplasmic space] <=> thiocyanate [extracellular region]. Genes: KPN_00282 or KPN_00956 or KPN_01445 or KPN_02430 or KPN_02636
- Thiol:disulfide reductase (DsbC) (TDSR1): Fused thiol:disulfide interchange protein (reduced) [cytoplasm] + Protein disulfide isomerase II (oxidized) [periplasmic space] => Protein disulfide isomerase II (reduced) [periplasmic space] + Fused thiol:disulfide interchange protein (oxidized) [cytoplasm]. Genes: KPN_03321 and KPN78578_44560
- Thiol:disulfide reductase (DsbG) (TDSR2): Fused thiol:disulfide interchange protein (reduced) [cytoplasm] + Periplasmic disulfide isomerase/thiol-disulphide oxidase (oxidized) [periplasmic space] => Periplasmic disulfide isomerase/thiol-disulphide oxidase (reduced) [periplasmic space] + Fused thiol:disulfide interchange protein (oxidized) [cytoplasm]. Genes: KPN_00649 and KPN78578_44560
- NAD(P) transhydrogenase (periplasm) (THD2pp): 2 H(+) (translocated) [periplasmic space] + NADH [cytoplasm] + NADP(+) [cytoplasm] => 2 H(+) (translocated) [cytoplasm] + NAD(+) [cytoplasm] + NADPH [cytoplasm]. Genes: KPN_01526 and KPN_01527. EC 1.6.1.1
- Thymidine transport in via proton symport (periplasm) (THMDt2pp): H(+) (translocated) [periplasmic space] + thymidine [periplasmic space] => H(+) (translocated) [cytoplasm] + thymidine [cytoplasm]. Genes: KPN_02744 or KPN_03396
- Thymidine transport via diffusion (extracellular to periplasm) (THMDtex): thymidine [periplasmic space] <=> thymidine [extracellular region]. Genes: KPN_00282 or KPN_00956 or KPN_01445 or KPN_02430 or KPN_02636
- Thiamine transport via ABC system (periplasm) (THMabcpp): ATP [cytoplasm] + thiamine [periplasmic space] + H2O [cytoplasm] => ADP [cytoplasm] + H(+) [cytoplasm] + thiamine [cytoplasm] + phosphate [cytoplasm]. Genes: KPN_00065 and KPN_00066 and KPN_00067. EC 7.6.2.15
- L-threonine via sodium symport (periplasm) (THRt4pp): L-threonine [periplasmic space] + Na(+) [periplasmic space] => L-threonine [cytoplasm] + Na(+) [cytoplasm]. Genes: KPN78578_34880
- Phospho-L-threonine transport via diffusion (extracellular to periplasm) (THRPtex): O-phospho-L-threonine [periplasmic space] <=> O-phospho-L-threonine [extracellular region]. Genes: KPN_00282 or KPN_00956 or KPN_01445 or KPN_02430 or KPN_02636
- L-threonine transport via ABC system (periplasm) (THRabcpp): ATP [cytoplasm] + L-threonine [periplasmic space] + H2O [cytoplasm] => ADP [cytoplasm] + L-threonine [cytoplasm] + H(+) [cytoplasm] + phosphate [cytoplasm]. Genes: KPN_03816 and KPN_03817 and KPN_03818 and KPN_03819 and KPN_03822. EC 3.6.3.21
- L-threonine reversible transport via proton symport (periplasm) (THRt2rpp): H(+) (translocated) [periplasmic space] + L-threonine [periplasmic space] <=> H(+) (translocated) [cytoplasm] + L-threonine [cytoplasm]. Genes: KPN78578_22590
- L-threonine efflux transport via proton antiport (periplasm) (THRt2pp): H(+) (translocated) [periplasmic space] + L-threonine [cytoplasm] => H(+) (translocated) [cytoplasm] + L-threonine [periplasmic space]. Genes: KPN_00842 or KPN_04318
- L-threonine transport via diffusion (extracellular to periplasm) (THRtex): L-threonine [periplasmic space] <=> L-threonine [extracellular region]. Genes: KPN_00282 or KPN_00956 or KPN_01445 or KPN_02430 or KPN_02636
- Trimethylamine transport via diffusion (extracellular to periplasm) (TMAtex): trimethylamine [periplasmic space] <=> trimethylamine [extracellular region]. Genes: KPN_00282 or KPN_00956 or KPN_01445 or KPN_02430 or KPN_02636
- Thiosulfate transport via ABC system (periplasm) (TSULabcpp): thiosulfate [periplasmic space] + ATP [cytoplasm] + H2O [cytoplasm] => thiosulfate [cytoplasm] + ADP [cytoplasm] + H(+) [cytoplasm] + phosphate [cytoplasm]. Genes: (KPN_02770 and KPN_02771 and KPN_02772 and KPN_02773) or (KPN_02770 and KPN_02771 and KPN_02772 and KPN_04008). EC 7.3.2.3
- Thiosulfate transport via diffusion (extracellular to periplasm) (TSULtex): thiosulfate [periplasmic space] <=> thiosulfate [extracellular region]. Genes: KPN_00282 or KPN_00956 or KPN_01445 or KPN_02430 or KPN_02636
- Tungstate transport via ABC system (periplasm) (TUNGSabcpp): ATP [cytoplasm] + tungstate [periplasmic space] + H2O [cytoplasm] => ADP [cytoplasm] + H(+) [cytoplasm] + tungstate [cytoplasm] + phosphate [cytoplasm]. Genes: KPN_00777 and KPN_00778 and KPN_00779. EC 7.3.2.6
- Tungstate transport via diffusion (extracellular to periplasm) (TUNGStex): tungstate [periplasmic space] <=> tungstate [extracellular region]. Genes: KPN_00282 or KPN_00956 or KPN_01445 or KPN_02430 or KPN_02636
- Tyramine transport via diffusion (extracellular to periplasm) (TYMtex): tyramine [periplasmic space] <=> tyramine [extracellular region]. Genes: KPN_00282 or KPN_00956 or KPN_01445 or KPN_02430 or KPN_02636
- Transport (cytoplasm to periplasm) (ULA4Ntppi): Undecaprenyl phosphate-4-amino-4-deoxy-L-arabinose [cytoplasm] => Undecaprenyl phosphate-4-amino-4-deoxy-L-arabinose [periplasmic space]
- L-valine transport via ABC system (periplasm) (VALabcpp): L-valine [periplasmic space] + ATP [cytoplasm] + H2O [cytoplasm] => ADP [cytoplasm] + L-valine [cytoplasm] + H(+) [cytoplasm] + phosphate [cytoplasm]. Genes: KPN_03816 and KPN_03817 and KPN_03818 and KPN_03819 and KPN_03822. EC 7.4.2.2
- L-valine reversible transport via proton symport (periplasm) (VALt2rpp): H(+) (translocated) [periplasmic space] + L-valine [periplasmic space] <=> H(+) (translocated) [cytoplasm] + L-valine [cytoplasm]. Genes: KPN_00342
- L-valine transport via diffusion (extracellular to periplasm) (VALtex): L-valine [periplasmic space] <=> L-valine [extracellular region]. Genes: KPN_00282 or KPN_00956 or KPN_01445 or KPN_02430 or KPN_02636
- Xanthine transport via diffusion (extracellular to periplasm) (XANtex): xanthine [periplasmic space] <=> xanthine [extracellular region]. Genes: KPN_00282 or KPN_00956 or KPN_01445 or KPN_02430 or KPN_02636
- Xanthine transport in via proton symport (periplasm) (XANt2pp): H(+) (translocated) [periplasmic space] + xanthine [periplasmic space] => H(+) (translocated) [cytoplasm] + xanthine [cytoplasm]. Genes: KPN_04013
- D-xylose transport via ABC system (periplasm) (XYLabcpp): D-xylose [periplasmic space] + ATP [cytoplasm] + H2O [cytoplasm] => ADP [cytoplasm] + D-xylose [cytoplasm] + H(+) [cytoplasm] + phosphate [cytoplasm]. Genes: KPN_03930 and KPN_03931 and KPN_03932
- D-xylose transport via diffusion (extracellular to periplasm) (XYLtex): D-xylose [periplasmic space] <=> D-xylose [extracellular region]. Genes: KPN_00282 or KPN_00956 or KPN_01445 or KPN_02430 or KPN_02636
- D-xylose transport in via proton symport (periplasm) (XYLt2pp): H(+) (translocated) [periplasmic space] + D-xylose [periplasmic space] => H(+) (translocated) [cytoplasm] + D-xylose [cytoplasm]. Genes: KPN_02872
- Zinc (Zn+2) ABC transporter, efflux (periplasm) (ZN2abcpp): ATP [cytoplasm] + Zn(2+) [cytoplasm] + H2O [cytoplasm] => ADP [cytoplasm] + Zn(2+) [periplasmic space] + H(+) [cytoplasm] + phosphate [cytoplasm]. Genes: KPN_03835. EC 7.2.2.12
- Zinc (Zn+2) transport out via proton antiport (periplasm) (ZN2t3pp): H(+) (translocated) [periplasmic space] + Zn(2+) [cytoplasm] => H(+) (translocated) [cytoplasm] + Zn(2+) [periplasmic space]. Genes: KPN_00756 or KPN78578_41770
- Zinc (Zn+2) transport via diffusion (extracellular to periplasm) (Zn2tex): Zn(2+) [periplasmic space] <=> Zn(2+) [extracellular region]. Genes: KPN_00282 or KPN_00956 or KPN_01445 or KPN_02430 or KPN_02636
- Zinc transport in via permease (no H+) (ZN2tpp): Zn(2+) [periplasmic space] => Zn(2+) [cytoplasm]. Genes: KPN_03453
- Zinc (Zn+2) transport via ABC system (periplasm) (ZNabcpp): ATP [cytoplasm] + Zn(2+) [periplasmic space] + H2O [cytoplasm] => ADP [cytoplasm] + Zn(2+) [cytoplasm] + H(+) [cytoplasm] + phosphate [cytoplasm]. Genes: KPN_02372 and KPN_02373 and KPN_02374. EC 7.2.2.20
- Fatty-acid-CoA ligase (octadecenoate transport via vectoral Co-A coupling) (FACOAL181t2pp): H(+) (translocated) [periplasmic space] + CoA [cytoplasm] + (9Z)-octadecenoate [periplasmic space] + ATP [cytoplasm] => H(+) (translocated) [cytoplasm] + (9Z)-octadecenoyl-CoA [cytoplasm] + diphosphate [cytoplasm] + AMP [cytoplasm]. Genes: KPN_02322. EC 6.2.1.3
- 2-dehydro-3-deoxy-D-gluconate transport via diffusion (extracellular to periplasm) (DDGLCNtex): 2-dehydro-3-deoxy-D-gluconate [periplasmic space] <=> 2-dehydro-3-deoxy-D-gluconate [extracellular region]. Genes: KPN_00282 or KPN_00956 or KPN_01445 or KPN_02430 or KPN_02636
- Murein polymerizing transglycosylase (MPTG): 4 H(+) [cytoplasm] + 2 Undecaprenyl-diphospho-N-acetylmuramoyl-(N-acetylglucosamine)-L-ala-D-glu-meso-2,6-diaminopimeloyl-D-ala-D-ala [cytoplasm] => 2 undecaprenyl diphosphate [cytoplasm] + Two linked disacharide pentapeptide murein units (uncrosslinked, middle of chain) [periplasmic space]. Genes: KPN_00164 or KPN_03767 or KPN_02849
- Murein polymerizing transglycosylase 2 (three linked units) (MPTG2): 2 H(+) [periplasmic space] + Undecaprenyl-diphospho-N-acetylmuramoyl-(N-acetylglucosamine)-L-ala-D-glu-meso-2,6-diaminopimeloyl-D-ala-D-ala [cytoplasm] + Two linked disacharide pentapeptide murein units (uncrosslinked, middle of chain) [periplasmic space] => undecaprenyl diphosphate [cytoplasm] + Three linked disacharide pentapeptide murein units (uncrosslinked, middle of chain) [periplasmic space]. Genes: KPN_00164 or KPN_03767 or KPN_02849
- D-galacturonate transport via diffusion (extracellular to periplasm) (GALURtex): aldehydo-D-galacturonate [periplasmic space] <=> aldehydo-D-galacturonate [extracellular region]. Genes: KPN_00282 or KPN_00956 or KPN_01445 or KPN_02430 or KPN_02636
- D-galactose transport via ABC system (periplasm) (GALabcpp): alpha-D-galactose [periplasmic space] + ATP [cytoplasm] + H2O [cytoplasm] => ADP [cytoplasm] + alpha-D-galactose [cytoplasm] + H(+) [cytoplasm] + phosphate [cytoplasm]. Genes: KPN_02586 and KPN_02587 and KPN_02588. EC 3.6.3.17
- D-galactose transport in via proton symport (periplasm) (GALt2pp): H(+) (translocated) [periplasmic space] + alpha-D-galactose [periplasmic space] => H(+) (translocated) [cytoplasm] + alpha-D-galactose [cytoplasm]. Genes: KPN_03376
- MaltotetraoseMaltotriose transport via diffusion (extracellular to periplasm) irreversible (MALTTTRtexi): alpha-maltotetraose [extracellular region] => alpha-maltotetraose [periplasmic space]. Genes: KPN78578_43560
- D-glucuronate 1-phosphate transport via diffusion (extracellular to periplasm) (GLCUR1Ptex): 1-phospho-alpha-D-glucuronate [periplasmic space] <=> 1-phospho-alpha-D-glucuronate [extracellular region]. Genes: KPN_00282 or KPN_00956 or KPN_01445 or KPN_02430 or KPN_02636
- L-glutamate transport via diffusion (extracellular to periplasm) (GLUtex): L-glutamate [periplasmic space] <=> L-glutamate [extracellular region]. Genes: KPN_00282 or KPN_00956 or KPN_01445 or KPN_02430 or KPN_02636
- D-glycerate transport via proton symport, reversible (periplasm) (GLYCAt2rpp): H(+) (translocated) [periplasmic space] + (R)-glycerate [periplasmic space] <=> H(+) (translocated) [cytoplasm] + (R)-glycerate [cytoplasm]. Genes: KPN_03132 or KPN_03539
- D-glycerate transport via diffusion (extracellular to periplasm) (GLYCAtex): (R)-glycerate [periplasmic space] <=> (R)-glycerate [extracellular region]. Genes: KPN_00282 or KPN_00956 or KPN_01445 or KPN_02430 or KPN_02636
- Glycolate transport via diffusion (extracellular to periplasm) (GLYCLTtex): glycolate [periplasmic space] <=> glycolate [extracellular region]. Genes: KPN_00282 or KPN_00956 or KPN_01445 or KPN_02430 or KPN_02636
- Glycolate transport via sodium symport (periplasm) (GLYCLTt4pp): glycolate [periplasmic space] + Na(+) [periplasmic space] => glycolate [cytoplasm] + Na(+) [cytoplasm]. Genes: KPN78578_44070
- L-histidine reversible transport via proton symport (periplasm) (HISt2rpp): H(+) (translocated) [periplasmic space] + L-histidine [periplasmic space] <=> H(+) (translocated) [cytoplasm] + L-histidine [cytoplasm]. Genes: KPN_00116
- Indole transport via proton symport, irreversible (periplasm) (INDOLEt2pp/INDOLEt2rpp): H(+) (translocated) [periplasmic space] + indole [periplasmic space] <=> H(+) (translocated) [cytoplasm] + indole [cytoplasm]. Genes: KPN_03569 or (KPN_03672 and KPN_03673)
- Indole transport via diffusion (extracellular to periplasm) (INDOLEtex): indole [periplasmic space] <=> indole [extracellular region]. Genes: KPN_00282 or KPN_00956 or KPN_01445 or KPN_02430 or KPN_02636
- Lipid (cold) A transport via ABC system (periplasm) (LIPACabcpp): ATP [cytoplasm] + Cold adapted KDO(2)-lipid (A) [cytoplasm] + H2O [cytoplasm] => ADP [cytoplasm] + H(+) [cytoplasm] + Cold adapted KDO(2)-lipid (A) [periplasmic space] + phosphate [cytoplasm]. Genes: KPN_00941
- 2-O-alpha-mannosyl-D-glycerate transport via diffusion (extracellular to periplasm) (MANGLYCtex): (2R)-2-O-(alpha-D-glucopyranosyl)-glycerate [periplasmic space] <=> (2R)-2-O-(alpha-D-glucopyranosyl)-glycerate [extracellular region]. Genes: KPN_00282 or KPN_00956 or KPN_01445 or KPN_02430 or KPN_02636
- D-mannose transport via PEP:Pyr PTS (periplasm) (MANptspp): D-mannose [periplasmic space] + phosphoenolpyruvate [cytoplasm] => alpha-D-mannose 6-phosphate [cytoplasm] + pyruvate [cytoplasm]. Genes: KPN_02333 and KPN_02334 and KPN_02335 and KPN_02762 and KPN_02763
- D-mannose transport via diffusion (extracellular to periplasm) (MANtex): D-mannose [periplasmic space] <=> D-mannose [extracellular region]. Genes: KPN_00282 or KPN_00956 or KPN_01445 or KPN_02430 or KPN_02636
- L-methionine S-oxide diffusion (extracellular) (METSOX1tex): L-methionine (S)-S-oxide [periplasmic space] <=> L-methionine (S)-S-oxide [extracellular region]. Genes: KPN_00282 or KPN_00956 or KPN_01445 or KPN_02430 or KPN_02636
- S-methylmethionine permease (periplasm) (MMETt2pp): H(+) (translocated) [periplasmic space] + S-Methyl-L-methionine [periplasmic space] => H(+) (translocated) [cytoplasm] + S-Methyl-L-methionine [cytoplasm]. Genes: KPN_00309
- S-methyl-L-methionine transport via diffusion (extracellular to periplasm) (MMETtex): S-Methyl-L-methionine [periplasmic space] <=> S-Methyl-L-methionine [extracellular region]. Genes: KPN_00282 or KPN_00956 or KPN_01445 or KPN_02430 or KPN_02636
- Mannitol transport via PEP:Pyr PTS (periplasm) (MNLptspp): D-mannitol [periplasmic space] + phosphoenolpyruvate [cytoplasm] => D-mannitol 1-phosphate [cytoplasm] + pyruvate [cytoplasm]. Genes: KPN_02762 and KPN_02763 and KPN_03942
- Mannitol transport via diffusion (extracellular to periplasm) (MNLtex): D-mannitol [periplasmic space] <=> D-mannitol [extracellular region]. Genes: KPN_00282 or KPN_00956 or KPN_01445 or KPN_02430 or KPN_02636
- Nitrious oxide transport via diffusion (extracellular to periplasm) (N2Otex): nitrous oxide [periplasmic space] <=> nitrous oxide [extracellular region]. Genes: KPN_00282 or KPN_00956 or KPN_01445 or KPN_02430 or KPN_02636
- Nitrious oxide transport (diffusion) (N2Otpp): nitrous oxide [periplasmic space] <=> nitrous oxide [cytoplasm]. Genes: KPN_SPONT
- Nitrate reductase (Ubiquinol-8) (periplasm) (NO3R1pp): 2 H(+) (translocated) [cytoplasm] + ubiquinol-8 [cytoplasm] + nitrate [cytoplasm] => 2 H(+) (translocated) [periplasmic space] + nitrite [cytoplasm] + ubiquinone-8 [cytoplasm] + H2O [cytoplasm]. Genes: (KPN_01880 and KPN_01881 and KPN_01882 and KPN_01883) or (KPN_02211 and KPN_02212 and KPN_02213 and KPN_02214)
- Nitrate reductase (Menaquinol-8) (periplasm) (NO3R2pp): 2 H(+) (translocated) [cytoplasm] + Menaquinol 8 [cytoplasm] + nitrate [cytoplasm] => 2 H(+) (translocated) [periplasmic space] + nitrite [cytoplasm] + MK-8 [cytoplasm] + H2O [cytoplasm]. Genes: (KPN_01880 and KPN_01881 and KPN_01882 and KPN_01883) or (KPN_02211 and KPN_02212 and KPN_02213 and KPN_02214)
- Phosphatidate transport via ABC system (n-C14:0, periplasm) (PA140abcpp): ATP [cytoplasm] + dimyristoyl phosphatidic acid [cytoplasm] + H2O [cytoplasm] => ADP [cytoplasm] + H(+) [cytoplasm] + dimyristoyl phosphatidic acid [periplasmic space] + phosphate [cytoplasm]. Genes: KPN_00941
- Phosphatidate transport via ABC system (n-C16:0, periplasm) (PA160abcpp): ATP [cytoplasm] + 1,2-dihexadecanoyl-sn-glycero-3-phosphate [cytoplasm] + H2O [cytoplasm] => ADP [cytoplasm] + H(+) [cytoplasm] + 1,2-dihexadecanoyl-sn-glycero-3-phosphate [periplasmic space] + phosphate [cytoplasm]. Genes: KPN_00941. EC 3.6.3.1
- Phosphatidate transport via ABC system (n-C18:0, periplasm) (PA180abcpp): ATP [cytoplasm] + 3-(Phosphonooxy)-1,2-propanediyl dioctadecanoate [cytoplasm] + H2O [cytoplasm] => ADP [cytoplasm] + 3-(Phosphonooxy)-1,2-propanediyl dioctadecanoate [periplasmic space] + H(+) [cytoplasm] + phosphate [cytoplasm]. Genes: KPN_00941
- Phosphatidylethanolamine transport via ABC system (n-C18:0, periplasm) (PE180abcpp): ATP [cytoplasm] + 1,2-distearoylphosphatidylethanolamine [cytoplasm] + H2O [cytoplasm] => ADP [cytoplasm] + 1,2-distearoylphosphatidylethanolamine [periplasmic space] + H(+) [cytoplasm] + phosphate [cytoplasm]. Genes: KPN_00941
- Phosphatidylglycerol transport via ABC system (n-C16:0, periplasm) (PG160abcpp): ATP [cytoplasm] + dipalmitoyl phosphatidylglycerol [cytoplasm] + H2O [cytoplasm] => ADP [cytoplasm] + dipalmitoyl phosphatidylglycerol [periplasmic space] + H(+) [cytoplasm] + phosphate [cytoplasm]. Genes: KPN_00941
- Phosphatidylglycerol transport via ABC system (n-C16:1, periplasm) (PG161abcpp): ATP [cytoplasm] + Phosphatidylglycerol (dihexadec-9-enoyl, n-C16:1) [cytoplasm] + H2O [cytoplasm] => ADP [cytoplasm] + H(+) [cytoplasm] + Phosphatidylglycerol (dihexadec-9-enoyl, n-C16:1) [periplasmic space] + phosphate [cytoplasm]. Genes: KPN_00941
- Phosphatidylglycerol transport via ABC system (n-C18:0, periplasm) (PG180abcpp): ATP [cytoplasm] + distearoyl phosphatidylglycerol [cytoplasm] + H2O [cytoplasm] => ADP [cytoplasm] + distearoyl phosphatidylglycerol [periplasmic space] + H(+) [cytoplasm] + phosphate [cytoplasm]. Genes: KPN_00941
- Phosphatidylglycerophosphate transport via ABC system (n-C16:0, periplasm) (PGP160abcpp): ATP [cytoplasm] + Phosphatidylglycerophosphate (dihexadecanoyl, n-C16:0) [cytoplasm] + H2O [cytoplasm] => ADP [cytoplasm] + Phosphatidylglycerophosphate (dihexadecanoyl, n-C16:0) [periplasmic space] + H(+) [cytoplasm] + phosphate [cytoplasm]. Genes: KPN_00941
- Phosphatidylglycerophosphate transport via ABC system (n-C16:1, periplasm) (PGP161abcpp): ATP [cytoplasm] + Phosphatidylglycerophosphate (dihexadec-9-enoyl, n-C16:1) [cytoplasm] + H2O [cytoplasm] => ADP [cytoplasm] + H(+) [cytoplasm] + Phosphatidylglycerophosphate (dihexadec-9-enoyl, n-C16:1) [periplasmic space] + phosphate [cytoplasm]. Genes: KPN_00941
- Phosphatidylglycerophosphate transport via ABC system (n-C18:0, periplasm) (PGP180abcpp): ATP [cytoplasm] + Phosphatidylglycerophosphate (dioctadecanoyl, n-C18:0) [cytoplasm] + H2O [cytoplasm] => ADP [cytoplasm] + Phosphatidylglycerophosphate (dioctadecanoyl, n-C18:0) [periplasmic space] + H(+) [cytoplasm] + phosphate [cytoplasm]. Genes: KPN_00941
- L-phenylalanine reversible transport via proton symport (periplasm) (PHEt2rpp): H(+) (translocated) [periplasmic space] + L-phenylalanine [periplasmic space] <=> H(+) (translocated) [cytoplasm] + L-phenylalanine [cytoplasm]. Genes: KPN_00116 or KPN_00537
- Phosphate transport via diffusion (extracellular to periplasm) (PItex): phosphate [periplasmic space] <=> phosphate [extracellular region]. Genes: KPN_00282 or KPN_00956 or KPN_01445 or KPN_02430 or KPN_02636
- L-Prolinylglycine (Pro-Gly) transport via ABC system (periplasm) (PROGLYabcpp): ATP [cytoplasm] + L-prolinylglycine [periplasmic space] + H2O [cytoplasm] => ADP [cytoplasm] + L-prolinylglycine [cytoplasm] + H(+) [cytoplasm] + phosphate [cytoplasm]. Genes: KPN_03895 and KPN_03896 and KPN_03897 and KPN_03898 and KPN_03899
- L-Prolinylglycine transport via diffusion (extracellular to periplasm) (PROGLYtex): L-prolinylglycine [periplasmic space] <=> L-prolinylglycine [extracellular region]. Genes: KPN_00282 or KPN_00956 or KPN_01445 or KPN_02430 or KPN_02636
- L-proline reversible transport via proton symport (periplasm) (PROt2rpp): H(+) (translocated) [periplasmic space] + L-proline [periplasmic space] <=> H(+) (translocated) [cytoplasm] + L-proline [cytoplasm]. Genes: KPN_04503
- L-proline transport via diffusion (extracellular to periplasm) (PROtex): L-proline [periplasmic space] <=> L-proline [extracellular region]. Genes: KPN_00282 or KPN_00956 or KPN_01445 or KPN_02430 or KPN_02636
- D-ribose transport via ABC system (periplasm) (RIBabcpp): D-ribose [periplasmic space] + ATP [cytoplasm] + H2O [cytoplasm] => ADP [cytoplasm] + D-ribose [cytoplasm] + H(+) [cytoplasm] + phosphate [cytoplasm]. Genes: (KPN_04154 and KPN_04155 and KPN_04156 and KPN78578_41120) or (KPN_04622 and KPN_04623 and KPN_04624 and KPN_04625). EC 3.6.3.17
- L-rhamnose transport via proton symport (periplasm) (RMNtpp): H(+) (translocated) [periplasmic space] + alpha-L-fucose [periplasmic space] => H(+) (translocated) [cytoplasm] + alpha-L-fucose [cytoplasm]. Genes: KPN78578_41710
- L-rhamnose transport via diffusion (extracellular to periplasm) (RMNtex): alpha-L-fucose [periplasmic space] <=> alpha-L-fucose [extracellular region]. Genes: KPN_00282 or KPN_00956 or KPN_01445 or KPN_02430 or KPN_02636
- Sucrose transport transport via diffusion (extracellular to periplasm) (SUCRtex): sucrose [periplasmic space] <=> sucrose [extracellular region]. Genes: KPN_00515
- Trimethylamine N-oxide transport via diffusion (extracellular to periplasm) (TMAOtex): trimethylamine N-oxide [periplasmic space] <=> trimethylamine N-oxide [extracellular region]. Genes: KPN_00282 or KPN_00956 or KPN_01445 or KPN_02430 or KPN_02636
- Phopho-L-tyrosine transport via diffusion (extracellular to periplasm) (TYRPtex): 4-O-phospho-L-tyrosine [periplasmic space] <=> 4-O-phospho-L-tyrosine [extracellular region]. Genes: KPN_00282 or KPN_00956 or KPN_01445 or KPN_02430 or KPN_02636
- Undecaprenyl phosphate transport (cytoplasm to periplasm) (UDCPPtppi): Undecaprenyl phosphate [periplasmic space] => Undecaprenyl phosphate [cytoplasm]
- UDP-N-acetyl-D-galactosamine transport via diffusion (extracellular to periplasm) (UDPACGALtex): UDP-N-acetyl-alpha-D-galactosamine [periplasmic space] <=> UDP-N-acetyl-alpha-D-galactosamine [extracellular region]. Genes: KPN_00282 or KPN_00956 or KPN_01445 or KPN_02430 or KPN_02636
- UDPgalactose transport via diffusion (extracellular to periplasm) (UDPGALtex): UDP-alpha-D-galactose [periplasmic space] <=> UDP-alpha-D-galactose [extracellular region]. Genes: KPN_00282 or KPN_00956 or KPN_01445 or KPN_02430 or KPN_02636
- Urea transport via diffusion (extracellular to periplasm) (UREAtex): urea [periplasmic space] <=> urea [extracellular region]. Genes: KPN_00282 or KPN_00956 or KPN_01445 or KPN_02430 or KPN_02636
- Urea transport via facilitate diffusion (periplasm) (UREAtpp): urea [periplasmic space] <=> urea [cytoplasm]. Genes: KPN_03485 or KPN_04010
- L-alanine transport in via proton symport (periplasm) (ALAt2pp): H(+) (translocated) [periplasmic space] + L-alanine [periplasmic space] => H(+) (translocated) [cytoplasm] + L-alanine [cytoplasm]. Genes: KPN_04601
- Enterochelin transport (secretion) (FEENTERtpp): H(+) (translocated) [periplasmic space] + enterobactin [cytoplasm] => H(+) (translocated) [cytoplasm] + enterobactin [periplasmic space]. Genes: KPN_00609
- L-cysteine uptake via ABC system (periplasm) (CYSabcpp): ATP [cytoplasm] + L-cysteine [periplasmic space] + H2O [cytoplasm] => ADP [cytoplasm] + H(+) [cytoplasm] + L-cysteine [cytoplasm] + phosphate [cytoplasm]. EC 3.6.3.21
- L-fucose transport via proton symport (periplasm) (FUCtpp): H(+) (translocated) [periplasmic space] + alpha-L-fucose [periplasmic space] <=> H(+) (translocated) [cytoplasm] + alpha-L-fucose [cytoplasm]. Genes: KPN_03152
- Thiamine transport via diffusion (extracellular to periplasm) (THMtex): thiamine [periplasmic space] <=> thiamine [extracellular region]. Genes: KPN_00282 or KPN_00956 or KPN_01445 or KPN_02430 or KPN_02636
